One subsystem of AGORA2 Paenibacillus alvei DSM 29, a genome-scale metabolic model of Paenibacillus alvei DSM 29, version 2.01: 14 reactions and 10 genes.
Reactions are grouped by the subsystem they have in other AGORA2 strains.

1. 1-deoxy-D-xylulose 5-phosphate synthase, EC 4.1.3.37
   Glyceraldehyde 3-phosphate + H+ + Pyruvate => CO2 + 1-deoxy-D-xylulose 5-phosphate  (cytoplasm)
   Genes: 1206781.3.2725.peg

2. 1-deoxy-D-xylulose reductoisomerase, reversible, EC 1.1.1.267
   1-deoxy-D-xylulose 5-phosphate + H+ + NADPH <=> 2-C-methyl-D-erythritol 4-phosphate + NADP+  (cytoplasm)
   Genes: g.25496.CDS.5279

3. 2-C-methyl-D-erythritol 4-phosphate cytidylyltransferase, EC 2.7.7.60
   2-C-methyl-D-erythritol 4-phosphate + CTP + H+ => 4-(cytidine 5-diphospho)-2-C-methyl-D-erythritol + Diphosphate  (cytoplasm)
   Genes: g.25496.CDS.1000

4. 4-(cytidine 5-diphospho)-2-C-methyl-D-erythritol kinase, EC 2.7.1.148
   4-(cytidine 5-diphospho)-2-C-methyl-D-erythritol + ATP => 2-phospho-4-(cytidine 5-diphospho)-2-C-methyl-D-erythritol + ADP + H+  (cytoplasm)
   Genes: g.25496.CDS.2216

5. 2-C-methyl-D-erythritol 2,4-cyclodiphosphate synthase, EC 4.6.1.12
   2-phospho-4-(cytidine 5-diphospho)-2-C-methyl-D-erythritol => 2-C-methyl-D-erythritol 2,4-cyclodiphosphate + CMP  (cytoplasm)
   Genes: g.25496.CDS.1164

6. 2C-methyl-D-erythritol 2,4 cyclodiphosphate dehydratase, EC 1.17.7.1
   2-C-methyl-D-erythritol 2,4-cyclodiphosphate + NADH => 1-hydroxy-2-methyl-2-(E)-butenyl 4-diphosphate + H2O + NAD+  (cytoplasm)
   Genes: g.25496.CDS.3083

7. 1-hydroxy-2-methyl-2-(E)-butenyl 4-diphosphate reductase (dmpp), EC 1.17.1.2
   1-hydroxy-2-methyl-2-(E)-butenyl 4-diphosphate + H+ + NADH => Dimethylallyl diphosphate + H2O + NAD+  (cytoplasm)
   Genes: g.25496.CDS.3769

8. 4-hydroxy-3-methylbut-2-enyl diphosphate reductase (NADP), reversible, EC 1.17.1.2
   1-hydroxy-2-methyl-2-(E)-butenyl 4-diphosphate + H+ + NADPH <=> Dimethylallyl diphosphate + H2O + NADP+  (cytoplasm)
   Genes: g.25496.CDS.3769

9. 1-hydroxy-2-methyl-2-(E)-butenyl 4-diphosphate reductase (ipdp), EC 1.17.1.2
   1-hydroxy-2-methyl-2-(E)-butenyl 4-diphosphate + H+ + NADH => H2O + Isopentenyl diphosphate + NAD+  (cytoplasm)
   Genes: g.25496.CDS.3769

10. geranylgeranyltranstransferase, EC 2.5.1.81
   2-trans,6-trans,10-trans-geranylgeranyl diphosphate(3-) + Isopentenyl diphosphate => all-trans-Pentaprenyl diphosphate + Diphosphate  (cytoplasm)
   Genes: g.25496.CDS.2664 or g.25496.CDS.1693 or g.25496.CDS.2453

11. trans-pentaprenyltranstransferase, EC 2.5.1.90
   Isopentenyl diphosphate + all-trans-Pentaprenyl diphosphate => all-trans-Hexaprenyl diphosphate + Diphosphate  (cytoplasm)
   Genes: g.25496.CDS.1693 or g.25496.CDS.2664 or g.25496.CDS.2453

12. trans-hexaprenyltranstransferase, EC 2.5.1.30
   all-trans-Hexaprenyl diphosphate + Isopentenyl diphosphate => all-trans-Heptaprenyl diphosphate + Diphosphate  (cytoplasm)
   Genes: (g.25496.CDS.1693 or g.25496.CDS.2664) and g.25496.CDS.2453

13. all-trans-Heptaprenyltransferase, EC 2.5.1.90
   all-trans-Heptaprenyl diphosphate + Isopentenyl diphosphate => all-trans-Octaprenyl diphosphate + Diphosphate  (cytoplasm)

14. isopentenyl-diphosphateNAD(P)+ oxidoreductase, EC 1.17.1.2
   1-hydroxy-2-methyl-2-(E)-butenyl 4-diphosphate + H+ + NADPH => H2O + Isopentenyl diphosphate + NADP+  (cytoplasm)
   Genes: g.25496.CDS.3769

Genes: g.25496.CDS.2216, g.25496.CDS.3769, g.25496.CDS.5279, 1206781.3.2725.peg, g.25496.CDS.2664, g.25496.CDS.1693, g.25496.CDS.2453, g.25496.CDS.3083, g.25496.CDS.1164, g.25496.CDS.1000

Subsystem: Terpenoid backbone biosynthesis